MapMan bin: Phytohormone action > cytokinin > perception and signal transduction
Species: Zostera marina
Database: MapMan bin assignment (PLAZA 5.0)
Identifier: 11.4.2
Parent bin: Phytohormone action > cytokinin
Child terms with annotated genes: Phytohormone action > cytokinin > perception and signal transduction > receptor protein (AHK) (4); Phytohormone action > cytokinin > perception and signal transduction > signal transducer (AHP) (5); Phytohormone action > cytokinin > perception and signal transduction > signalling pathway activator (CKI1) (1); Phytohormone action > cytokinin > perception and signal transduction > B-type ARR response activator (10); Phytohormone action > cytokinin > perception and signal transduction > A-type ARR response negative regulator (9)

Phytohormone action > cytokinin > perception and signal transduction > receptor protein (AHK) (4):
- Zosma02g03900
- Zosma03g35900
- Zosma06g09170
- Zosma06g23000

Phytohormone action > cytokinin > perception and signal transduction > signal transducer (AHP) (5):
- Zosma01g07930
- Zosma01g35670
- Zosma02g25580
- Zosma03g20260
- Zosma05g02510

Phytohormone action > cytokinin > perception and signal transduction > signalling pathway activator (CKI1) (1):
Zosma05g30380

Phytohormone action > cytokinin > perception and signal transduction > B-type ARR response activator (10):
- Zosma01g17200
- Zosma01g17270
- Zosma01g17300
- Zosma01g39760
- Zosma02g00230
- Zosma02g17740
- Zosma03g03830
- Zosma05g03170
- Zosma05g08120
- Zosma06g09200

Phytohormone action > cytokinin > perception and signal transduction > A-type ARR response negative regulator (9):
Zosma01g30910, Zosma05g23740, Zosma06g28530, Zosma03g20890, Zosma05g10530, Zosma01g36380, Zosma06g25590, Zosma01g41840, Zosma01g01190
